Protoporphyrin-IX biosynthesis in Pseudomonas asplenii

Class: Porphyrin-containing compound metabolism. Proteins placed by automatic annotation (unreviewed entries).

Sub-pathway: 5-aminolevulinate from L-glutamyl-tRNA(Glu)
Step 1 of 2: glutamyl-tRNA reductase (EC 1.2.1.70). Genes: hemA (PF66_00399, A0A0N0E6B8), hemA (SAMN05216598_2401, A0A1H6MPV1)
  (S)-4-amino-5-oxopentanoate + tRNA(Glu) + NADP(+) = L-glutamyl-tRNA(Glu) + NADPH + H(+) [RHEA:12344]
Step 2 of 2: glutamate-1-semialdehyde 2,1-aminomutase (EC 5.4.3.8). Genes: hemL (PF66_04295, A0A0N0VJ49), hemL (SAMN05216598_0718, A0A1H1PYH5)
  (S)-4-amino-5-oxopentanoate = 5-aminolevulinate [RHEA:14265]

Sub-pathway: coproporphyrinogen-III from 5-aminolevulinate
Step 1 of 4: porphobilinogen synthase (EC 4.2.1.24). Genes: PF66_04056 (A0A0M9GFC3), PF66_02038 (A0A0M9GH90), SAMN05216598_4586 (A0A1H1YRM3), SAMN05216598_1739 (A0A1H6M9T7)
  2 5-aminolevulinate = porphobilinogen + 2 H2O + H(+) [RHEA:24064]
Step 2 of 4: hydroxymethylbilane synthase (EC 2.5.1.61). Genes: hemC (PF66_04076, A0A0N0VJH3), hemC (SAMN05216598_1718, A0A1H1SIZ8)
  4 porphobilinogen + H2O = hydroxymethylbilane + 4 NH4(+) [RHEA:13185]
Step 3 of 4: uroporphyrinogen-III synthase (EC 4.2.1.75). Genes: PF66_04075 (A0A0M9GF19), SAMN05216598_1719 (A0A1H1SJC1)
  hydroxymethylbilane = uroporphyrinogen III + H2O [RHEA:18965]
Step 4 of 4: uroporphyrinogen decarboxylase (EC 4.1.1.37). Genes: hemE (PF66_01111, A0A0N0E5F9), hemE (SAMN05216598_1043, A0A1H1QSZ9)
  uroporphyrinogen III + 4 H(+) = coproporphyrinogen III + 4 CO2 [RHEA:19865]

Sub-pathway: protoporphyrinogen-IX from coproporphyrinogen-III (AdoMet route)
Step 1 of 1: coproporphyrinogen dehydrogenase (EC 1.3.98.3). Genes: PF66_02614 (A0A0N0E3V8), SAMN05216598_5530 (A0A1H2A5L3)
  coproporphyrinogen III + 2 S-adenosyl-L-methionine = protoporphyrinogen IX + 2 5'-deoxyadenosine + 2 L-methionine + 2 CO2 [RHEA:15425]

Sub-pathway: protoporphyrinogen-IX from coproporphyrinogen-III (O2 route)
Step 1 of 1: coproporphyrinogen oxidase (EC 1.3.3.3). Genes: hemF (PF66_03613, A0A0M9GFN0), hemF (SAMN05216598_1443, A0A1H1RTZ9)
  coproporphyrinogen III + O2 + 2 H(+) = protoporphyrinogen IX + 2 CO2 + 2 H2O [RHEA:18257]

Sub-pathway: protoporphyrin-IX from protoporphyrinogen-IX
Step 1 of 1. Genes: PF66_06130 (A0A0M9GCB2), SAMN05216598_2104 (A0A1H1TJ96)
  protoporphyrinogen IX + 3 A = protoporphyrin IX + 3 AH2 [RHEA:62000]
